One subsystem of EMBL GEMs Blattabacterium cuenoti BPAA, a genome-scale metabolic model of Blattabacterium cuenoti BPAA: 4 reactions and 1 gene.
The model file names no subsystems; reactions are grouped by the subsystem or pathway that their identifiers have in BiGG, VMH, KEGG or MetaCyc, so a group may be only a fragment of its pathway.

- 2-Oxobutanoate [extracellular space] ⇌ 2-Oxobutanoate [periplasm]. 2-oxobutanoate transport via diffusion (extracellular to periplasm), encoded by WP_015429857.1.
- Guanine [extracellular space] ⇌ Guanine [periplasm]. Guanine transport via diffusion (extracellular to periplasm), encoded by WP_015429857.1.
- Oxalate [extracellular space] ⇌ Oxalate [periplasm]. Oxalate:Formate antiporter (extracellular to periplasm), encoded by WP_015429857.1.
- Toluene [extracellular space] ⇌ Toluene [periplasm]. Toluene  outer membrane porin transport, encoded by WP_015429857.1.

Subsystem: Transport, Outer Membrane